Pathway: beta-Alanine metabolism - Desulfurispirillum indicum
KEGG pathway din00410
Organism: Desulfurispirillum indicum (Prokaryotes > Bacteria > Chrysiogenota > Desulfurispirillum)
Derived from the reference map by orthology, which does not show that the pathway is active here.
Only part of this genome's gene assignments is listed here.
Class: Metabolism > Metabolism of other amino acids

## Reactions
Propanoyl-CoA <=> Propenoyl-CoA. Electron-transferring flavoprotein + Propanoyl-CoA <=> Reduced electron-transferring flavoprotein + Propenoyl-CoA (R04432, EC 1.3.8.1). Catalysed by butyryl-CoA dehydrogenase: Selin_1396.
beta-Alanine => Pantothenate. ATP + (R)-Pantoate + beta-Alanine <=> AMP + Diphosphate + Pantothenate (R02473, EC 6.3.2.1). Catalysed by pantoate--beta-alanine ligase: Selin_2221.
L-Aspartate => beta-Alanine. L-Aspartate <=> beta-Alanine + CO2 (R00489, EC 4.1.1.11). Catalysed by aspartate 1-decarboxylase: Selin_2220.
